Dimethylallyl diphosphate biosynthesis in Flavivirga rizhaonensis

Class: Isoprenoid biosynthesis. Proteins placed by automatic annotation (unreviewed entries).

Other members. Genes: EM932_19025 (A0A4S1DTA4)
